Organism: Flavobacterium album. Proteins placed by automatic annotation (unreviewed entries).

Sub-pathway: heme O from protoheme
Step 1 of 1: heme o synthase (EC 2.5.1.141). Genes: cyoE (HYN59_02055, A0A2S1QU75)
  heme b + (2E,6E)-farnesyl diphosphate + H2O = Fe(II)-heme o + diphosphate [RHEA:28070]

Pathway: heme O biosynthesis (porphyrin-containing compound metabolism) in Flavobacterium album.
